A KEGG organism pathway
Organism: Epinephelus fuscoguttatus (brown-marbled grouper) (Eukaryotes > Animals > Fishes > other Teleostei)
Genes are placed on KEGG's reference pathway by orthology. The organism may not use every step.

[Reaction sequence 1]
1. 3-Phospho-D-glycerate <=> 3-Phosphonooxypyruvate. 3-Phospho-D-glycerate + NAD+ <=> 3-Phosphonooxypyruvate + NADH + H+ (R01513, EC 1.1.1.95). Catalysed by D-3-phosphoglycerate dehydrogenase / 2-oxoglutarate reductase: phgdh (125900262).
2. 3-Phosphonooxypyruvate <=> O-Phospho-L-serine. O-Phospho-L-serine + 2-Oxoglutarate <=> 3-Phosphonooxypyruvate + L-Glutamate (R04173, EC 2.6.1.52). Catalysed by phosphoserine aminotransferase: psat1 (125890187).
3. O-Phospho-L-serine => L-Serine. O-Phospho-L-serine + H2O <=> L-Serine + Orthophosphate (R00582, EC 3.1.3.3). Catalysed by phosphoserine phosphatase: psph (125888832).

[Reaction sequence 2]
1. Choline => Betaine aldehyde. Choline + Acceptor <=> Betaine aldehyde + Reduced acceptor (R01025, EC 1.1.99.1). Catalysed by choline dehydrogenase: chdh (125891152).
2. Betaine aldehyde => Betaine. Betaine aldehyde + NAD+ + H2O <=> Betaine + NADH + 2 H+ (R02565, EC 1.2.1.8). Catalysed by aldehyde dehydrogenase family 7 member A1: aldh7a1 (125895605). Alternatively: Betaine aldehyde + NADP+ + H2O <=> Betaine + NADPH + 2 H+ (R02566, EC 1.2.1.8). Catalysed by aldehyde dehydrogenase family 7 member A1: aldh7a1.

[Reaction sequence 3]
1. Glycine + Lipoylprotein <=> [Protein]-S8-aminomethyldihydrolipoyllysine + CO2 (R03425, EC 1.4.4.2). Catalysed by glycine cleavage system P protein (glycine dehydrogenase): gldc (125890031).
2. [Protein]-S8-aminomethyldihydrolipoyllysine + Tetrahydrofolate <=> Dihydrolipoylprotein + 5,10-Methylenetetrahydrofolate + Ammonia (R04125, EC 2.1.2.10). Catalysed by glycine cleavage system T protein (aminomethyltransferase): amt (125891127).
3. Dihydrolipoylprotein => Lipoylprotein. Dihydrolipoylprotein + NAD+ <=> Lipoylprotein + NADH + H+ (R03815, EC 1.8.1.4). Catalysed by dihydrolipoyl dehydrogenase: dldh (125887801).
4. From the substrate of step 2: Glycine + Tetrahydrofolate => Ammonia + 5,10-Methylenetetrahydrofolate. Glycine + Tetrahydrofolate + NAD+ <=> 5,10-Methylenetetrahydrofolate + Ammonia + CO2 + NADH + H+ (R01221, EC 1.4.1.27). Catalysed by glycine cleavage system P protein (glycine dehydrogenase): gldc; dihydrolipoyl dehydrogenase: dldh; glycine cleavage system T protein (aminomethyltransferase): amt; glycine cleavage system H protein: 125887224, gcshb (125902878).

[Reaction sequence 4]
1. Betaine => N,N-Dimethylglycine. Betaine + L-Homocysteine <=> N,N-Dimethylglycine + L-Methionine (R02821, EC 2.1.1.5). Catalysed by betaine-homocysteine S-methyltransferase: 125890425, 125890426, 125890449, 125890450, 125906136.
2. N,N-Dimethylglycine => Sarcosine. N,N-Dimethylglycine + Tetrahydrofolate + Electron-transferring flavoprotein <=> Sarcosine + 5,10-Methylenetetrahydrofolate + Reduced electron-transferring flavoprotein (R01565, EC 1.5.8.4). Catalysed by dimethylglycine dehydrogenase: dmgdh (125905686).
3. Sarcosine => Glycine. Sarcosine + Tetrahydrofolate + Electron-transferring flavoprotein <=> Glycine + 5,10-Methylenetetrahydrofolate + Reduced electron-transferring flavoprotein (R00611, EC 1.5.8.3). Catalysed by sarcosine dehydrogenase: sardh (125905775).

[Reaction sequence 5]
1. L-Serine + L-Homocysteine => L-Cystathionine. L-Serine + L-Homocysteine <=> L-Cystathionine + H2O (R01290, EC 4.2.1.22). Catalysed by cystathionine beta-synthase: 125885227.
2. L-Cystathionine <=> L-Cysteine. L-Cystathionine + H2O <=> L-Cysteine + Ammonia + 2-Oxobutanoate (R01001, EC 4.4.1.1). Catalysed by cystathionine gamma-lyase: cth (125896087).

[Reaction sequence 6]
1. L-Arginine => Guanidinoacetate. L-Arginine + Glycine <=> L-Ornithine + Guanidinoacetate (R00565, EC 2.1.4.1). Catalysed by glycine amidinotransferase: gatm (125880219), 125903378.
2. Guanidinoacetate => Creatine. S-Adenosyl-L-methionine + Guanidinoacetate <=> S-Adenosyl-L-homocysteine + Creatine (R01883, EC 2.1.1.2). Catalysed by guanidinoacetate N-methyltransferase: gamt (125896270).
3. Creatine => Phosphocreatine. ATP + Creatine <=> ADP + Phosphocreatine (R01881, EC 2.7.3.2). Catalysed by creatine kinase: 125887505, 125890597, ckbb (125896863), ckba (125901197), ckmt2a (125906071); creatine kinase M-type: zgc:172076 (125886147), ckmb (125889568), ckma (125897995).
4. Phosphocreatine => Creatinine. Phosphocreatine <=> Creatinine + Orthophosphate (R07420). Non-enzymatic.

[Reaction sequence 7 (genes listed for only part of it)]
1. Betaine => N,N-Dimethylglycine. Reaction R13016. No gene is listed for this step.
2. N,N-Dimethylglycine => Sarcosine. Reaction R01565 (dmgdh), as in step 2 of reaction sequence 4.
3. Sarcosine => Glycine. Sarcosine + H2O + Oxygen <=> Glycine + Formaldehyde + Hydrogen peroxide (R00610, EC 1.5.3.1). Catalysed by sarcosine oxidase / L-pipecolate oxidase: pipox (125889096).
4. Glycine <=> L-Serine. 5,10-Methylenetetrahydrofolate + Glycine + H2O <=> Tetrahydrofolate + L-Serine (R00945, EC 2.1.2.1). Catalysed by glycine hydroxymethyltransferase: shmt1 (125879244), 125891958, shmt2 (125895395).
5. L-Serine => Pyruvate. L-Serine <=> Pyruvate + Ammonia (R00220, EC 4.3.1.17, 4.3.1.19). Catalysed by threonine dehydratase: 125903569; L-serine/L-threonine ammonia-lyase: 125890361, sdsl (125900975).

[Further reactions]
* L-Threonine <=> Glycine. L-Threonine <=> Glycine + Acetaldehyde (R00751, EC 4.1.2.48). Catalysed by threonine aldolase: 125881128, tha1 (125881153).
* Glycine => Glyoxylate. Glycine + H2O + Oxygen <=> Glyoxylate + Ammonia + Hydrogen peroxide (R00366, EC 1.4.3.3). Catalysed by D-amino-acid oxidase: 125890653.
* Glycine <=> Sarcosine. S-Adenosyl-L-methionine + Glycine <=> S-Adenosyl-L-homocysteine + Sarcosine (R00367, EC 2.1.1.20). Catalysed by glycine N-methyltransferase: gnmt (125900391).
* Glycine <=> L-2-Amino-3-oxobutanoic acid. Acetyl-CoA + Glycine <=> CoA + L-2-Amino-3-oxobutanoic acid (R00371, EC 2.3.1.29). Catalysed by glycine C-acetyltransferase: gcat (125879109).
* Aminoacetone => Methylglyoxal. Aminoacetone + H2O + Oxygen <=> Methylglyoxal + Ammonia + Hydrogen peroxide (R02529, EC 1.4.3.21, 1.4.3.4). Catalysed by monoamine oxidase: maoa (125899245), si:ch211-127i16.2 (125905513); primary-amine oxidase: aoc2 (125878807), 125878808.
* Glycine <=> Glyoxylate. Glycine + 2-Oxoglutarate <=> Glyoxylate + L-Glutamate (R00372, EC 2.6.1.44). Catalysed by alanine-glyoxylate transaminase / (R)-3-amino-2-methylpropionate-pyruvate transaminase: 125905648, 125905649; alanine-glyoxylate transaminase / serine-glyoxylate transaminase / serine-pyruvate transaminase: agxta (125896313), agxtb (125902464).
* Glycine => 5-Aminolevulinate. Succinyl-CoA + Glycine <=> 5-Aminolevulinate + CoA + CO2 (R00830, EC 2.3.1.37). Catalysed by 5-aminolevulinate synthase: 125891399, alas2 (125891684), alas1 (125892309).
* Glycine <=> L-Allothreonine. L-Allothreonine <=> Glycine + Acetaldehyde (R06171, EC 4.1.2.48). Catalysed by threonine aldolase: 125881128, tha1.
* L-Threonine => 2-Oxobutanoate. L-Threonine <=> 2-Oxobutanoate + Ammonia (R00996, EC 4.3.1.19). Catalysed by threonine dehydratase: 125903569; L-serine/L-threonine ammonia-lyase: 125890361, sdsl.
* L-Threonine => L-2-Amino-3-oxobutanoic acid. L-Threonine + NAD+ <=> L-2-Amino-3-oxobutanoic acid + NADH + H+ (R01465, EC 1.1.1.103). Catalysed by threonine 3-dehydrogenase: 125885157, tdh (125896551), tdh2 (125900755).
* L-Serine <=> Hydroxypyruvate. L-Serine + Pyruvate <=> Hydroxypyruvate + L-Alanine (R00585, EC 2.6.1.51). Catalysed by alanine-glyoxylate transaminase / serine-glyoxylate transaminase / serine-pyruvate transaminase: agxta, agxtb.
* L-Serine <=> Glycine. L-Serine + Glyoxylate <=> Hydroxypyruvate + Glycine (R00588, EC 2.6.1.45). Catalysed by alanine-glyoxylate transaminase / serine-glyoxylate transaminase / serine-pyruvate transaminase: agxta, agxtb.
* D-Serine <=> Pyruvate. D-Serine <=> Pyruvate + Ammonia (R00221, EC 4.3.1.18). Catalysed by D-serine ammonia-lyase: zgc:162816 (125902255).
* L-Serine => L-Cysteine. L-Serine + Hydrogen sulfide <=> L-Cysteine + H2O (R00891, EC 4.2.1.22). Catalysed by cystathionine beta-synthase: 125885227.
* D-Glycerate <=> Hydroxypyruvate. D-Glycerate + NAD+ <=> Hydroxypyruvate + NADH + H+ (R01388, EC 1.1.1.81). Catalysed by glyoxylate/hydroxypyruvate reductase: grhprb (125886468), grhpra (125894835).
* D-Glycerate <=> Hydroxypyruvate. D-Glycerate + NADP+ <=> Hydroxypyruvate + NADPH + H+ (R01392, EC 1.1.1.79, 1.1.1.81). Catalysed by glyoxylate/hydroxypyruvate reductase: grhprb, grhpra.
* D-Glycerate => 2-Phospho-D-glycerate. D-Glycerate + ATP <=> 2-Phospho-D-glycerate + ADP (R08572, EC 2.7.1.165). Catalysed by glycerate 2-kinase: glyctk (125886420).
* 2-Phospho-D-glycerate <=> 3-Phospho-D-glycerate (R01518, EC 5.4.2.11). Catalysed by 2,3-bisphosphoglycerate-dependent phosphoglycerate mutase: pgam2 (125878594), pgam1b (125882791), 125903732; bisphosphoglycerate/phosphoglycerate mutase: bpgm (125887994).

Name of this pathway: Glycine, serine and threonine metabolism - Epinephelus fuscoguttatus (brown-marbled grouper)
KEGG pathway efo00260
Class: Metabolism > Amino acid metabolism

[Modules complete in this genome]
* Serine biosynthesis, glycerate-3P => serine (M00020)
* Cysteine biosynthesis, homocysteine + serine => cysteine (M00338)
* Creatine pathway (M00047)
* Betaine biosynthesis, choline => betaine (M00555)
* Glycine cleavage system (M00621)
* Betaine metabolism, animals, betaine => glycine (M00974)
